# A6IPT8
Organism: Rattus norvegicus (translated from human by orthology)
Identifier: A6IPT8

Regulation collected from pathway and interaction resources:
Creb1 (Cyclic AMP-responsive element-binding protein 1) activates A6IPT8 [SPIKE; PMID 20864035]
A0A0G2JSI8 induces transcription of A6IPT8 [ExTRI, HTRIdb; PMID 24914937, 20610535]
Esr1 induces transcription of A6IPT8 [ExTRI, NTNU.Curated; PMID 17596930, 24914937]
Foxp3 regulates transcription of A6IPT8 [HTRIdb; PMID 20554955]